Organism: Zea mays CML103
Source: MaizeGDB_E2P2_CML103 E2P2 pathway table (computationally predicted pathway/genome database)

Reactions in order:
1. a (2R,3S,4S)-leucoanthocyanidin + 2-oxoglutarate + dioxygen + H+ => an anthocyanidin with a 3-hydroxy group + succinate + CO2 + 2 H2O (EC 1.14.11.19)
   no enzyme is linked to this step in the database
2. UDP-α-D-glucose + an anthocyanidin with a 3-hydroxy group => an anthocyanidin-3-O-β-D-glucoside + UDP + H+ (EC 2.4.1.115)
   enzyme: anthocyanidin 3-O-glucosyltransferase, encoded by Zm00021ab108290, Zm00021ab175410, Zm00021ab199390, Zm00021ab327890, Zm00021ab380440

Genes (5): Zm00021ab108290, Zm00021ab175410, Zm00021ab199390, Zm00021ab327890, Zm00021ab380440

This is the pathway anthocyanin biosynthesis

Identifier: PWY-5125
Synonyms: cyanidin 3-O-glucoside biosynthesis
Pathway class: Anthocyanin Biosynthesis
Linked pathways: leucopelargonidin and leucocyanidin biosynthesis; (2R,3S,4S)-leucopelargonidin -> leucopelargonidin and leucocyanidin biosynthesis; (2R,3S,4S)-leucocyanidin -> leucopelargonidin and leucocyanidin biosynthesis
Evidence in the reference record: experimental
References: PMID 11130659, 14561507, 16084717, 15282635, 12828368, 11960739, 11820759, 14552794, 16106293, 11796114, 16494872, 10074715, 11316805, 12240335, 15647808, 15807784, 8819318, 11743081, 3970546, 16464150, 15882656, 12586894, 10938372, 14675436, 11117881, 12789508, 15860424

Summary (from the reference record of this pathway):
General background: Anthocyanins are water-soluble, secondary plant products that constitute a major subgroup (about 15 to 20%) of flavonoids. Almost all vascular plants possess basic anthocyanins such as pelargonidin-3-O-glucoside and cyaniding-3-O-glucoside (this pathway) responsible for the red to magenta coloration of flowers and fruits and delphinidin-3-O-glucoside (anthocyanin biosynthesis (delphinidin 3-O-glucoside)) introducing blue tones to the floral organs of plants [PMID 11130659]. Anthocyanins play important roles as pigments of flowers and fruits in numerous plants across the plant kingdom to attract insects for pollination and act as protectants against UV-B irradiation [PMID 14561507]. They also exhibit anti-oxidant activities and therefore may serve as potential anticancer [PMID 16084717] and anti-arteriosclerosis compounds in human health [PMID 15282635] [PMID 12828368] [PMID 11960739]. Anthocyanines constitute biological active metabolites that also modulate inter-species relationships being intimately connected with the co-existence of plants with, e.g. insects, mammals, and birds [PMID 11820759]. About the pathway: Enzymes: The crucial step in this pathway is the oxidation of leucoanthocyanidins to generate respective cyanidins. Despite of intensive research over the last years (e.g. [PMID 14552794] [PMID 16106293]) this enzymatic step is still not completely understood and requires further study. Anthocyanidin synthase (ANS), a 2-oxoglutarate iron-dependent oxygenase, catalyzes the penultimate step in the biosynthesis of the anthocyanin class of flavonoids [PMID 11796114]. Anthocyanidin synthase catalyzes the in vitro conversion of leucoanthocyanidins to dihydroflavonol and flavonol intermediates (cis- and trans-isoforms) and to a minor degree anthocyanidins. In addition, (+)-catechin was found to be accepted by the ANS forming a 4,4-dimer of the oxidized (+)-catechin [PMID 16494872]. The formation of colored anthocyanidins such as pelargonidin and cyanidin from colorless leucoanthocyanidins (leucopelargonidin, leucocyanidin) was detected by the ANS-catalyzed reaction in the presence of ferrous ion, 2-oxoglutarate and ascorbate, being followed by acidification with HCI [PMID 10074715]. It has been shown that recombinant ANSs from several model plant species, snapdragon, petunia, torenia, and maize, catalyze the formation of anthocyanidins in vitro through a 2-oxoglutarate-dependent oxidation of corresponding leucoanthocyanidins [PMID 11316805]. Assuming that the site of initial oxidation is the same for anthocyanidin and dihydroflavonol formation, evidence is presented for initial oxidation at the C-3 position of the flavonoid C-ring and for two bifurcating steps during catalysis by anthocyanidin synthase [PMID 12240335]. It is assumed that the anthocyanidin synthase proceeds via stereospecific hydroxylation at the C-3 atom of the leucocyanidins which furthermore spontaneously dehydrate and finally form stable isomers, i.e. anthocyanidin pseudobase (3-flaven-2,3-diol). The other enzyme of the pathway, UDPG: flavonoid 3-O-glucosyltransferase (3-UGT) is considered as a final enzyme necessary for producing the earliest stable anthocyanin molecules in plant cells. Glucosylation is one of the most prominent modifications of compounds involved in plant secondary metabolism and often represents final steps within a pathway [PMID 15647808]. Flavonoid 3-O-glucosyltransferases catalyzing red to magenta colored anthocyanins have been identified in many plant genera such as Arabidopsis [PMID 15807784] and Gentiana [PMID 8819318]. Regulation: The flavonoid biosynthetic pathway belongs to one of the most intensely studied areas of plant secondary metabolism [PMID 11743081] and provides probably the best-investigated regulatory system in plants [PMID 15860424]. It has long been suggested that enzymes involved in the phenylpropanoid and flavonoid pathweay form multienzyme complexes that channel substrates towards required metabolic routes and entail a complex regulation [PMID 3970546]. Anthocyanin and proanthocyanin biosynthesis is basically regulated by transcription factors with MYB or helix-loop-helix (HLH) domains and a WD40 protein. Those proteins are able to mutually interact in response to the demand of the plant resulting in the activation of corresponding structural pigmentation genes [PMID 16464150] [PMID 15882656] [PMID 12586894]. Little is known so far what regulates the regulators, but light and plant hormones have been established to be central to the expression of anthocyanin biosynthetic genes [PMID 16464150]. Transport: Anthocyanins are known to be accumulated in vacuoles where the acidic environment finally causes the alteration from colorless to colored pigments. A growing body of evidence specifies that flavonoid synthesis takes place in the cytoplasm indicating that a transport step is involved in the overall biosynthesis scheme [PMID 16464150]. Genes encoding glutathione S-transferases (GST's) linked to the sequestration of anthocyanins into the tonoplast have been found in Petunia (AN9) [PMID 10938372], carnation [PMID 12789508] and Arabidopsis (TT19) [PMID 14675436]. Besides transporters that bind to certain anthocyanins and carry them to the vacuole special intravacuolar bodies, i.e. anthocyanic vacuolar inclusions (AVIs) have been found to be involved in the transport and/or accumulation of anthocyanins. They appear to serve as anthocyanin traps concentrating the pigments (preferentially anthocyanidin 3,5-diglycosides) to a proteinaceous matrix [PMID 11117881].
